Nucleotide excision repair - Mesobacillus subterraneus
KEGG pathway msut03420
Organism: Mesobacillus subterraneus (Prokaryotes > Bacteria > Bacilli > Mesobacillus)
Genes are placed on KEGG's reference pathway by orthology. The organism may not use every step.
Class: Genetic Information Processing > Replication and repair

## Genes
uvrB (LC048_00910): excinuclease ABC subunit UvrB [K03702]
uvrC (LC048_04105): excinuclease ABC subunit UvrC [K03703]
LC048_18500: GIY-YIG nuclease family protein [K03703]
helD (LC048_09625): RNA polymerase recycling motor HelD [K03657; EC 5.6.2.4]
LC048_14900: UvrD-helicase domain-containing protein [K03657; EC 5.6.2.4]
pcrA (LC048_21340): DNA helicase PcrA [K03657; EC 5.6.2.4]
polA (LC048_03865): DNA polymerase I [K02335; EC 2.7.7.7]
ligA (LC048_21335): NAD-dependent DNA ligase LigA [K01972; EC 6.5.1.2]
LC048_08640: helicase C-terminal domain-containing protein [K10844; EC 5.6.2.3]
